# Vitamin B6 metabolism - Mixta gaviniae
KEGG pathway pgz00750
Organism: Mixta gaviniae (Prokaryotes > Bacteria > Enterobacteria > Mixta)
Derived from the reference map by orthology, which does not show that the pathway is active here.
Class: Metabolism > Metabolism of cofactors and vitamins

## Pyridoxal phosphate biosynthesis, erythrose-4P => pyridoxal-P (module M00124, complete in this genome)
1) D-Erythrose 4-phosphate <=> 4-Phospho-D-erythronate. D-Erythrose 4-phosphate + NAD+ + H2O <=> 4-Phospho-D-erythronate + NADH + H+ (R01825, EC 1.2.1.72). Catalysed by D-erythrose 4-phosphate dehydrogenase: C2E15_17315.
2) 4-Phospho-D-erythronate <=> 2-Oxo-3-hydroxy-4-phosphobutanoate. 4-Phospho-D-erythronate + NAD+ <=> 2-Oxo-3-hydroxy-4-phosphobutanoate + NADH + H+ (R04210, EC 1.1.1.290). Catalysed by erythronate-4-phosphate dehydrogenase: C2E15_14645.
3) 2-Oxo-3-hydroxy-4-phosphobutanoate <=> O-Phospho-4-hydroxy-L-threonine. O-Phospho-4-hydroxy-L-threonine + 2-Oxoglutarate <=> 2-Oxo-3-hydroxy-4-phosphobutanoate + L-Glutamate (R05085, EC 2.6.1.52). Catalysed by phosphoserine aminotransferase: C2E15_07625.
4) O-Phospho-4-hydroxy-L-threonine => 2-Amino-3-oxo-4-phosphonooxybutyrate. O-Phospho-4-hydroxy-L-threonine + NAD+ <=> 2-Amino-3-oxo-4-phosphonooxybutyrate + NADH + H+ (R05681, EC 1.1.1.262). Catalysed by 4-hydroxythreonine-4-phosphate dehydrogenase: pdxA (C2E15_04165).
5) 2-Amino-3-oxo-4-phosphonooxybutyrate => 3-Amino-2-oxopropyl phosphate. 2-Amino-3-oxo-4-phosphonooxybutyrate <=> 3-Amino-2-oxopropyl phosphate + CO2 (R07406, EC 1.1.1.262). Catalysed by 4-hydroxythreonine-4-phosphate dehydrogenase: pdxA.
6) 3-Amino-2-oxopropyl phosphate => Pyridoxine phosphate. 3-Amino-2-oxopropyl phosphate + 1-Deoxy-D-xylulose 5-phosphate <=> Pyridoxine phosphate + Orthophosphate + 2 H2O (R05838, EC 2.6.99.2). Catalysed by pyridoxine 5-phosphate synthase: C2E15_16070.
7) Pyridoxine phosphate => Pyridoxal phosphate. Pyridoxine phosphate + Oxygen <=> Hydrogen peroxide + Pyridoxal phosphate (R00278, EC 1.4.3.5). Catalysed by pyridoxamine 5'-phosphate oxidase: pdxH (C2E15_09955).

## Further reactions
O-Phospho-4-hydroxy-L-threonine => 4-Hydroxy-L-threonine. O-Phospho-4-hydroxy-L-threonine + H2O <=> 4-Hydroxy-L-threonine + Orthophosphate (R05086, EC 4.2.3.1). Catalysed by threonine synthase: C2E15_04025.
Pyridoxal => Pyridoxal phosphate. ATP + Pyridoxal <=> ADP + Pyridoxal phosphate (R00174, EC 2.7.1.35). Catalysed by pyridoxine kinase: C2E15_09965.
Pyridoxine <=> Pyridoxal. Pyridoxine + Oxygen <=> Pyridoxal + Hydrogen peroxide (R01711, EC 1.4.3.5). Catalysed by pyridoxamine 5'-phosphate oxidase: pdxH.
Pyridoxine => Pyridoxine phosphate. ATP + Pyridoxine <=> ADP + Pyridoxine phosphate (R01909, EC 2.7.1.35). Catalysed by pyridoxine kinase: C2E15_09965.
Pyridoxamine phosphate => Pyridoxal phosphate. Pyridoxamine phosphate + H2O + Oxygen <=> Pyridoxal phosphate + Ammonia + Hydrogen peroxide (R00277, EC 1.4.3.5). Catalysed by pyridoxamine 5'-phosphate oxidase: pdxH.
Pyridoxamine <=> Pyridoxal. Pyridoxamine + H2O + Oxygen <=> Pyridoxal + Ammonia + Hydrogen peroxide (R01710, EC 1.4.3.5). Catalysed by pyridoxamine 5'-phosphate oxidase: pdxH.
Pyridoxamine => Pyridoxamine phosphate. ATP + Pyridoxamine <=> ADP + Pyridoxamine phosphate (R02493, EC 2.7.1.35). Catalysed by pyridoxine kinase: C2E15_09965.

## Modules complete in this genome
Pyridoxal phosphate biosynthesis, erythrose-4P => pyridoxal-P (M00124)
